Organism: Mus musculus (translated from human by orthology)
Evidence: text mining, prediction, high-throughput screens or automatic expansion of pathway diagrams; not curated as such by hand

Text-mined or predicted regulation:
- Transcription factors without a cited paper, each regulates transcription of [this gene product]: Cebpa, Ctcf, E2f1, Egr1, Esr1, Tfap2c [PAZAR, DoRothEA confidence D]; E2f4 [ARACNe-GTEx, PAZAR, DoRothEA confidence D]; Esr2, Smad5 [ReMap, DoRothEA confidence D]; Mitf [JASPAR, PAZAR, DoRothEA confidence C]; Usf1 [ENCODE-proximal]

Target: Gatd1
Identifier: Q8BFQ8
Protein name: Glutamine amidotransferase-like class 1 domain-containing protein 1